Streptomycin biosynthesis - Ilyobacter polytropus
KEGG pathway ipo00521
Organism: Ilyobacter polytropus (Prokaryotes > Bacteria > Fusobacteriota > Ilyobacter)
Genes are placed on KEGG's reference pathway by orthology. The organism may not use every step.
Class: Metabolism > Biosynthesis of other secondary metabolites

dTDP-L-Rha biosynthesis, Glc-1P => dTDP-L-Rha (module M00793, complete in this genome)
(1) D-Glucose 1-phosphate => dTDP-glucose. dTTP + D-Glucose 1-phosphate <=> Diphosphate + dTDP-glucose (R02328, EC 2.7.7.24). Catalysed by glucose-1-phosphate thymidylyltransferase: Ilyop_2316, Ilyop_2750.
(2) dTDP-glucose => dTDP-4-oxo-6-deoxy-D-glucose. dTDP-glucose <=> dTDP-4-oxo-6-deoxy-D-glucose + H2O (R06513, EC 4.2.1.46). Catalysed by dTDP-glucose 4,6-dehydratase: Ilyop_2319, Ilyop_2749.
(3) dTDP-4-oxo-6-deoxy-D-glucose <=> dTDP-4-dehydro-beta-L-rhamnose (R06514, EC 5.1.3.13). Catalysed by dTDP-4-dehydrorhamnose 3,5-epimerase: Ilyop_0808, Ilyop_0810, Ilyop_2317.
(4) dTDP-4-dehydro-beta-L-rhamnose => dTDP-L-rhamnose. dTDP-L-rhamnose + NADP+ <=> dTDP-4-dehydro-beta-L-rhamnose + NADPH + H+ (R02777, EC 1.1.1.133). Catalysed by dTDP-4-dehydrorhamnose reductase: Ilyop_2318.

Further reactions
* D-Glucose 1-phosphate <=> D-Glucose 6-phosphate (R08639, EC 5.4.2.2). Catalysed by phosphoglucomutase: Ilyop_0255.
* 1D-myo-Inositol 3-phosphate => myo-Inositol. 1D-myo-Inositol 3-phosphate + H2O <=> myo-Inositol + Orthophosphate (R01187, EC 3.1.3.25). Catalysed by myo-inositol-1(or 4)-monophosphatase: Ilyop_1352.
* myo-Inositol => 2,4,6/3,5-Pentahydroxycyclohexanone. myo-Inositol + NAD+ <=> 2,4,6/3,5-Pentahydroxycyclohexanone + NADH + H+ (R01183, EC 1.1.1.18). Catalysed by myo-inositol 2-dehydrogenase / D-chiro-inositol 1-dehydrogenase: Ilyop_2125.
* D-Glucose => D-Glucose 6-phosphate. ATP + D-Glucose <=> ADP + D-Glucose 6-phosphate (R00299, EC 2.7.1.2). Catalysed by glucokinase: Ilyop_1545.

Modules complete in this genome
* dTDP-L-Rha biosynthesis, Glc-1P => dTDP-L-Rha (M00793)
